S-adenosyl-L-methionine biosynthesis in Mesobacillus campisalis

Class: Amino-acid biosynthesis. Proteins placed by automatic annotation (unreviewed entries).

Sub-pathway: S-adenosyl-L-methionine from L-methionine
Step 1 of 1: methionine adenosyltransferase (EC 2.5.1.6). Genes: metK (WQ57_22110, A0A0M2SSL6)
  L-methionine + ATP + H2O = S-adenosyl-L-methionine + phosphate + diphosphate [RHEA:21080]
